Fatty acid beta-oxidation in Ralstonia pseudosolanacearum GMI1000

Class: Lipid metabolism. Proteins placed by automatic annotation (unreviewed entries).

Member: long-chain-acyl-CoA dehydrogenase (EC 1.3.8.8); medium-chain acyl-CoA dehydrogenase (EC 1.3.8.7). Genes: RSc0537 (Q8Y200)
  a long-chain 2,3-saturated fatty acyl-CoA + oxidized [electron-transfer flavoprotein] + H(+) = a long-chain (2E)-enoyl-CoA + reduced [electron-transfer flavoprotein] [RHEA:17721]
  a medium-chain 2,3-saturated fatty acyl-CoA + oxidized [electron-transfer flavoprotein] + H(+) = a medium-chain (2E)-enoyl-CoA + reduced [electron-transfer flavoprotein] [RHEA:14477]
Member: 3-hydroxyacyl-CoA dehydrogenase (EC 1.1.1.35). Genes: RSc1759 (Q8XYJ9), RSc0474 (Q8Y262)
  a (3S)-3-hydroxyacyl-CoA + NAD(+) = a 3-oxoacyl-CoA + NADH + H(+) [RHEA:22432]
